XMP biosynthesis via de novo pathway in Pedobacter caeni

Class: Purine metabolism. Proteins placed by automatic annotation (unreviewed entries).

Sub-pathway: XMP from IMP
Step 1 of 1: IMP dehydrogenase (EC 1.1.1.205). Genes: guaB (SAMN04488522_10476, A0A1M5G623)
  IMP + NAD(+) + H2O = XMP + NADH + H(+) [RHEA:11708]
